Phosphotransferase system (PTS) - Devosia ginsengisoli
KEGG pathway dea02060
Organism: Devosia ginsengisoli (Prokaryotes > Bacteria > Alphaproteobacteria > Devosia)
The steps and any description are KEGG's general ones. This genome's genes are matched to them by orthology.
Class: Environmental Information Processing > Membrane transport

The phosphoenolpyruvate (PEP)-dependent phosphotransferase system (PTS) is a major mechanism used by bacteria for uptake of carbohydrates, particularly hexoses, hexitols, and disaccharides, where the source of energy is from PEP. The PTS consists of two general components, enzyme I (EI) and histidine phosphocarrier protein (HPr), and of membrane-bound sugar specific permeases (enzymes II). Each enzyme II (EII) complex consists of one or two hydrophobic integral membrane domains (domains C and D) and two hydrophilic domains (domains A and B). EII complexes may exist as distinct proteins or as a single multidomain protein. The PTS catalyzes the uptake of carbohydrates and their conversion into their respective phosphoesters during transport. There are four successive phosphoryl transfers in the PTS. Initial autophosphorylation of EI, using PEP as a substrate, is followed by transfer of the phosphoryl group from EI to HPr. EIIA catalyzes the self-phosphoryl transfer from HPr after which the phosphoryl group is transferred to histidine or cysteine residues of EIIB. The sugar is transported through the membrane-bound EIIC and is phosphorylated by the appropriate sugar-specific EIIB.

## Interactions and regulation (reference wiring, genes placed by orthology)
- FPZ08_18385 [ptsH] activates FPZ08_18380 [manXa] by phosphorylation.
- FPZ08_18380 [manXa] is linked to D-Mannose 6-phosphate (relation type not given).
- D-Mannose is linked to FPZ08_18380 [manXa] (relation type not given).
- Nitrogen is linked to FPZ08_17500 [ptsN] (relation type not given).

## Genes
- FPZ08_18385: HPr family phosphocarrier protein [K02784]
- FPZ08_18380: PTS sugar transporter subunit IIA [K02793; EC 2.7.1.191]
- ptsP (FPZ08_13620): phosphoenolpyruvate--protein phosphotransferase [K08484; EC 2.7.3.9]
- FPZ08_17500: transcriptional regulator [K02806; EC 2.7.1.-]
